SUMOylation

Organism: Dictyostelium discoideum
Source: Reactome R-DDI-2990846; GO: protein sumoylation (GO:0016925)

Inferred computationally, by protein orthology, from the curated human pathway; names of forms and residue numbers follow that pathway's proteins.

Part of: Post-translational protein modification
Child pathways:
- Processing and activation of SUMO
- SUMO E3 ligases SUMOylate target proteins

Evidence (PubMed): 19923268, 20462400, 21102611, 17768054, 23514139, 20674646

Members (sub-pathways included) (49): DDB_G0267886, DDB_G0269406, DDB_G0272690, DDB_G0274743, DDB_G0276977, DDB_G0279231, DDB_G0280603, DDB_G0281045, DDB_G0281183, DDB_G0281981, DDB_G0281991, DDB_G0282161, DDB_G0283681, DDB_G0284679, DDB_G0285563, DDB_G0285989, DDB_G0286539, DDB_G0289141, DDB_G0289341, DDB_G0292290, DDB_G0293064, DDB_G0293300, H4a, SUMO, adprt1A, adprt1B, adprt2, adprt4, blm, ddx17, hdaA, hdaD, mybS, nop58, pcna, rad4, sae1, senp8, smc1, smc3, smc5, smc6, top1, top2, top2mt, uba2, ubc9, xrcc4, yakA